EMBL GEMs Levilinea saccharolytica KIBI 1: Folate Metabolism
Organism: Levilinea saccharolytica KIBI 1
11 reactions and 8 genes.
The model file names no subsystems; reactions are grouped by the subsystem or pathway that their identifiers have in BiGG, VMH, KEGG or MetaCyc, so a group may be only a fragment of its pathway.

1. Formimidoyltransferase cyclodeaminase reversible (FTCD), EC 4.3.1.4
   2 H+ + 5forthf c => 5,10-Methenyltetrahydrofolate + Ammonium  (cytosol)

2. Methenyltetrahydrofolate cyclohydrolase (MTHFC), EC 3.5.4.9
   H2O + 5,10-Methenyltetrahydrofolate <=> 10-Formyltetrahydrofolate + H+  (cytosol)
   Genes: WP_062419356.1

3. Methylenetetrahydrofolate dehydrogenase (NADP) (MTHFD), EC 1.5.1.5
   5,10-Methylenetetrahydrofolate + NADP+ <=> 5,10-Methenyltetrahydrofolate + NADPH  (cytosol)
   Genes: WP_062419356.1

4. Tetrahydrofolate aminomethyltransferase (THFAT), EC 2.1.2.10
   H2O + 5,10-Methenyltetrahydrofolate => 5-Formyltetrahydrofolate + H+  (cytosol)
   Genes: WP_062418080.1

5. 5-Formyltetrahydrofolate (GLUFT), EC 2.1.2.5
   5-Formyltetrahydrofolate + L-Glutamate + H+ => 5,6,7,8-Tetrahydrofolate + N-Formyl-L-glutamate  (cytosol)
   Genes: WP_075071099.1

6. Formate-tetrahydrofolate ligase (FTHFLi), EC 6.3.4.3
   ATP + Formate + 5,6,7,8-Tetrahydrofolate => 10-Formyltetrahydrofolate + ADP + Phosphate  (cytosol)
   Genes: WP_075071074.1

7. Formimidoyltransferase cyclodeaminase (GLUFORT), EC 4.3.1.4
   L-Glutamate + 5forthf c <=> H+ + 5,6,7,8-Tetrahydrofolate + N-Formimidoyl-L-glutamate  (cytosol)
   Genes: WP_075071099.1

8. Glycolaldehyde dehydrogenase (GCALDD), EC 1.2.1.21
   Glycolaldehyde + H2O + NAD+ => Glycolate + 2 H+ + NADH  (cytosol)
   Genes: WP_062419503.1

9. 2-amino-4-hydroxy-6-hydroxymethyldihydropteridine diphosphokinase (HPPK)
   ATP + 2 Amino 4 hydroxy 6 hydroxymethyl 7 8 dihydropteridine => AMP + H+ + 2 Amino 4 hydroxy 6 hydroxymethyl 7 8 dihydropteridine diphosphate  (cytosol)
   Genes: WP_075070964.1

10. Dihydropteroate synthase (FOLD3), EC 2.5.1.15
   4-Aminobenzoate + 2 Amino 4 hydroxy 6 hydroxymethyl 7 8 dihydropteridine diphosphate => Dihydropteroate + Diphosphate  (cytosol)
   Genes: WP_062419965.1

11. 5 10 methylenetetrahydrofolatereductase  NADPH (MTHFR3), EC 1.5.1.20
   2 H+ + 5,10-Methylenetetrahydrofolate + NADPH => 5-Methyltetrahydrofolate + NADP+  (cytosol)
   Genes: WP_062418250.1

Genes: WP_062419965.1, WP_075071074.1, WP_062419503.1, WP_075071099.1, WP_075070964.1, WP_062419356.1, WP_062418250.1, WP_062418080.1